Acarbose and validamycin biosynthesis - Comamonas kerstersii
KEGG pathway cke00525
Organism: Comamonas kerstersii (Prokaryotes > Bacteria > Betaproteobacteria > Comamonas)
Derived from the reference map by orthology, which does not show that the pathway is active here.
Class: Metabolism > Biosynthesis of other secondary metabolites

[Reactions]
* D-Glucose 1-phosphate => dTDP-glucose. dTTP + D-Glucose 1-phosphate <=> Diphosphate + dTDP-glucose (R02328, EC 2.7.7.24). Catalysed by glucose-1-phosphate thymidylyltransferase: B5M06_03325.
* dTDP-glucose => dTDP-4-oxo-6-deoxy-D-glucose. dTDP-glucose <=> dTDP-4-oxo-6-deoxy-D-glucose + H2O (R06513, EC 4.2.1.46). Catalysed by dTDP-glucose 4,6-dehydratase: B5M06_03335.
